4 hydroxyphenylacetate catabolism in Rhodococcus kunmingensis DSM 45001
Subsystem of EMBL GEMs Rhodococcus kunmingensis DSM 45001, a genome-scale metabolic model of Rhodococcus kunmingensis DSM 45001. It holds 7 reactions and 4 genes.
The model file names no subsystems; reactions are grouped by the subsystem or pathway that their identifiers have in BiGG, VMH, KEGG or MetaCyc, so a group may be only a fragment of its pathway.

reaction | equation | compartment | EC | gene rule | PMID
4 hydroxyphenylacetate 3 monooxygenase nadh | H+ + NADH + O2 + 4-Hydroxyphenylacetate => H2O + NAD+ + 3-4-Dihydroxyphenylacetate | cytosol | 1.14.14.9 | WP_068269003.1 | -
3 4 dihydroxyphenylacetate 2 3 dioxygenase | O2 + 3-4-Dihydroxyphenylacetate => H+ + 2-Hydroxy-5-carboxymethylmuconate-Semialdehyde | cytosol | 1.13.11.15 | - | -
4 carboxy 2 hydroxymuconate 6 semialdehyde dehydrogenase | H2O + NAD+ + 2-Hydroxy-5-carboxymethylmuconate-Semialdehyde => 2 H+ + NADH + 5-Carboxymethyl-2-hydroxymuconate | cytosol | 1.2.1.60 | - | -
5 carboxymethyl 2 hydroxymuconate delta isomerase | 5-Carboxymethyl-2-hydroxymuconate => 5-Carboxy-2-oxohept-3-enedioate | cytosol | 5.3.3.10 | - | -
5 carboxy 2 oxohept 3 enedioate decarboxylation | H+ + 5-Carboxy-2-oxohept-3-enedioate => CO2 + 2-Hydroxyhepta-2-4-dienedioate | cytosol | - | WP_068273499.1 | -
2hh24dd hydratase | H2O + 2-Hydroxyhepta-2-4-dienedioate => 4-Hydroxy-2-ketopimelate | cytosol | - | WP_068270995.1 | -
4h2kpi Lyase | 4-Hydroxy-2-ketopimelate => Pyruvate + Succinic semialdehyde | cytosol | 4.1.2.52 | WP_068270575.1 | -